A KEGG organism pathway
Organism: Teleopsis dalmanni (Malaysian stalk-eyed fly) (Eukaryotes > Animals > Insects > Diptera)
Projected from a reference pathway through KEGG orthologs, so not all of it need apply to this organism.

Reaction sequence 1 (genes listed for only part of it):
1) 5-Phospho-alpha-D-ribose 1-diphosphate + L-Glutamine => 5-Phosphoribosylamine. 5-Phosphoribosylamine + Diphosphate + L-Glutamate <=> L-Glutamine + 5-Phospho-alpha-D-ribose 1-diphosphate + H2O (R01072, EC 2.4.2.14). Catalysed by amidophosphoribosyltransferase: 119670659, 119678225.
2) 5-Phosphoribosylamine => 5'-Phosphoribosylglycinamide. ATP + 5-Phosphoribosylamine + Glycine <=> ADP + Orthophosphate + 5'-Phosphoribosylglycinamide (R04144, EC 6.3.4.13). Catalysed by phosphoribosylamine--glycine ligase / phosphoribosylglycinamide formyltransferase / phosphoribosylformylglycinamidine cyclo-ligase: 119663989, Gart (119687261).
3) 5'-Phosphoribosylglycinamide => 5'-Phosphoribosyl-N-formylglycinamide. 10-Formyltetrahydrofolate + 5'-Phosphoribosylglycinamide <=> Tetrahydrofolate + 5'-Phosphoribosyl-N-formylglycinamide (R04325, EC 2.1.2.2). Catalysed by phosphoribosylamine--glycine ligase / phosphoribosylglycinamide formyltransferase / phosphoribosylformylglycinamidine cyclo-ligase: 119663989, Gart.
4) 5'-Phosphoribosyl-N-formylglycinamide => 2-(Formamido)-N1-(5'-phosphoribosyl)acetamidine. ATP + 5'-Phosphoribosyl-N-formylglycinamide + L-Glutamine + H2O <=> ADP + Orthophosphate + 2-(Formamido)-N1-(5'-phosphoribosyl)acetamidine + L-Glutamate (R04463, EC 6.3.5.3). Catalysed by phosphoribosylformylglycinamidine synthase: Pfas (119687351).
5) 2-(Formamido)-N1-(5'-phosphoribosyl)acetamidine => Aminoimidazole ribotide. ATP + 2-(Formamido)-N1-(5'-phosphoribosyl)acetamidine <=> ADP + Orthophosphate + Aminoimidazole ribotide (R04208, EC 6.3.3.1). Catalysed by phosphoribosylamine--glycine ligase / phosphoribosylglycinamide formyltransferase / phosphoribosylformylglycinamidine cyclo-ligase: 119663989, Gart.
6) Aminoimidazole ribotide => 5-Carboxyamino-1-(5-phospho-D-ribosyl)imidazole. Reaction R07404. No gene is listed for this step.
7) 5-Carboxyamino-1-(5-phospho-D-ribosyl)imidazole <=> 1-(5-Phospho-D-ribosyl)-5-amino-4-imidazolecarboxylate. Reaction R07405. No gene is listed for this step.
Alternative to steps 6-7: Aminoimidazole ribotide <=> 1-(5-Phospho-D-ribosyl)-5-amino-4-imidazolecarboxylate. 1-(5-Phospho-D-ribosyl)-5-amino-4-imidazolecarboxylate <=> Aminoimidazole ribotide + CO2 (R04209, EC 4.1.1.21). Catalysed by phosphoribosylaminoimidazole carboxylase / phosphoribosylaminoimidazole-succinocarboxamide synthase: Paics (119669080).
8) 1-(5-Phospho-D-ribosyl)-5-amino-4-imidazolecarboxylate <=> 1-(5'-Phosphoribosyl)-5-amino-4-(N-succinocarboxamide)-imidazole. ATP + 1-(5-Phospho-D-ribosyl)-5-amino-4-imidazolecarboxylate + L-Aspartate <=> ADP + Orthophosphate + 1-(5'-Phosphoribosyl)-5-amino-4-(N-succinocarboxamide)-imidazole (R04591, EC 6.3.2.6). Catalysed by phosphoribosylaminoimidazole carboxylase / phosphoribosylaminoimidazole-succinocarboxamide synthase: Paics.
9) 1-(5'-Phosphoribosyl)-5-amino-4-(N-succinocarboxamide)-imidazole <=> 1-(5'-Phosphoribosyl)-5-amino-4-imidazolecarboxamide. 1-(5'-Phosphoribosyl)-5-amino-4-(N-succinocarboxamide)-imidazole <=> Fumarate + 1-(5'-Phosphoribosyl)-5-amino-4-imidazolecarboxamide (R04559, EC 4.3.2.2). Catalysed by adenylosuccinate lyase: 119683037, 119683109.
10) 1-(5'-Phosphoribosyl)-5-amino-4-imidazolecarboxamide => 1-(5'-Phosphoribosyl)-5-formamido-4-imidazolecarboxamide. 10-Formyltetrahydrofolate + 1-(5'-Phosphoribosyl)-5-amino-4-imidazolecarboxamide <=> Tetrahydrofolate + 1-(5'-Phosphoribosyl)-5-formamido-4-imidazolecarboxamide (R04560, EC 2.1.2.3). Catalysed by phosphoribosylaminoimidazolecarboxamide formyltransferase / IMP cyclohydrolase: 119678933, 119683180.
11) 1-(5'-Phosphoribosyl)-5-formamido-4-imidazolecarboxamide <=> IMP. IMP + H2O <=> 1-(5'-Phosphoribosyl)-5-formamido-4-imidazolecarboxamide (R01127, EC 3.5.4.10). Catalysed by phosphoribosylaminoimidazolecarboxamide formyltransferase / IMP cyclohydrolase: 119678933, 119683180.

Reaction sequence 2:
1) AMP => IMP. AMP + H2O <=> IMP + Ammonia (R00181, EC 3.5.4.6). Catalysed by AMP deaminase: 119670324.
2) IMP => Inosine. IMP + H2O <=> Inosine + Orthophosphate (R01126, EC 3.1.3.5). Catalysed by 5'-nucleotidase: 119666897, Nt5b (119670752), 119674235, 119674237; 5'-nucleotidase: 119679224.
3) From the substrate of step 1: AMP => Adenosine. AMP + H2O <=> Adenosine + Orthophosphate (R00183, EC 3.1.3.5). Catalysed by 5'-nucleotidase: 119666897, Nt5b, 119674235, 119674237; 5'-nucleotidase: 119679224.
4) Adenosine => Inosine. Adenosine + H2O <=> Inosine + Ammonia (R01560, EC 3.5.4.4). Catalysed by adenosine deaminase CECR1: 119667610, 119667948, 119672563, 119676238, 119681038, 119682553, 119684026, Adgf-C (119684028), Adgf-D (119684030).
5) Inosine <=> Hypoxanthine. Inosine + Orthophosphate <=> Hypoxanthine + alpha-D-Ribose 1-phosphate (R01863, EC 2.4.2.1). Catalysed by purine-nucleoside phosphorylase: 119669936, 119669995, 119673445, 119687381, 119689121, 119689125.
6) Hypoxanthine => Xanthine. Hypoxanthine + NAD+ + H2O <=> Xanthine + NADH + H+ (R01768, EC 1.17.1.4). Catalysed by xanthine dehydrogenase/oxidase: 119663668, 119663790, 119663954, 119664127, 119664128, 119676847, 119678388, 119678389, 119678391, 119678392, 119685360, 119685361. Alternatively: Hypoxanthine + Oxygen + H2O <=> Xanthine + Hydrogen peroxide (R01769, EC 1.17.3.2). Catalysed by xanthine dehydrogenase/oxidase: 119663668, 119663790, 119663954, 119664127, 119664128, 119676847, 119678388, 119678389, 119678391, 119678392, 119685360, 119685361.
7) Xanthine => Urate. Xanthine + NAD+ + H2O <=> Urate + NADH + H+ (R02103, EC 1.17.1.4). Catalysed by xanthine dehydrogenase/oxidase: 119663668, 119663790, 119663954, 119664127, 119664128, 119676847, 119678388, 119678389, 119678391, 119678392, 119685360, 119685361. Alternatively: Xanthine + H2O + Oxygen <=> Urate + Hydrogen peroxide (R02107, EC 1.17.3.2). Catalysed by xanthine dehydrogenase/oxidase: 119663668, 119663790, 119663954, 119664127, 119664128, 119676847, 119678388, 119678389, 119678391, 119678392, 119685360, 119685361.

Reaction sequence 3:
1) IMP => N6-(1,2-Dicarboxyethyl)-AMP. GTP + IMP + L-Aspartate <=> GDP + Orthophosphate + N6-(1,2-Dicarboxyethyl)-AMP (R01135, EC 6.3.4.4). Catalysed by adenylosuccinate synthase: 119677063, Adss (119678255).
2) N6-(1,2-Dicarboxyethyl)-AMP => AMP. N6-(1,2-Dicarboxyethyl)-AMP <=> Fumarate + AMP (R01083, EC 4.3.2.2). Catalysed by adenylosuccinate lyase: 119683037, 119683109.
3) AMP <=> ADP. ATP + AMP <=> 2 ADP (R00127, EC 2.7.4.3). Catalysed by adenylate kinase: 119668166, 119668844, Ak2 (119679590); adenylate kinase: 119681604, 119682868. Alternatively: Nucleoside triphosphate + AMP <=> NDP + ADP (R00333, EC 2.7.4.10). Catalysed by nucleoside-triphosphate--adenylate kinase: 119675532, 119675534, Ak3 (119681476), 119683644.
4) ADP <=> ATP. ATP + NDP <=> ADP + Nucleoside triphosphate (R00331, EC 2.7.4.6). Catalysed by nucleoside-diphosphate kinase: 119663990, nmdyn-D6 (119671438), awd (119679162), nmdyn-D7 (119680850), 119684932.

Reaction sequence 4:
1) IMP => Xanthosine 5'-phosphate. IMP + NAD+ + H2O <=> Xanthosine 5'-phosphate + NADH + H+ (R01130, EC 1.1.1.205). Catalysed by IMP dehydrogenase: 119666475, 119666477.
2) Xanthosine 5'-phosphate => GMP. ATP + Xanthosine 5'-phosphate + Ammonia <=> AMP + Diphosphate + GMP (R01230, EC 6.3.5.2). Catalysed by GMP synthase (glutamine-hydrolysing): bur (119683140). Alternatively: ATP + Xanthosine 5'-phosphate + L-Glutamine + H2O <=> AMP + Diphosphate + GMP + L-Glutamate (R01231, EC 6.3.5.2). Catalysed by GMP synthase (glutamine-hydrolysing): bur.
3) GMP <=> GDP. ATP + GMP <=> ADP + GDP (R00332, EC 2.7.4.8). Catalysed by guanylate kinase: 119676830, 119689543.
4) GDP <=> GTP. ATP + GDP <=> ADP + GTP (R00330, EC 2.7.4.6). Catalysed by nucleoside-diphosphate kinase: 119663990, nmdyn-D6, awd, nmdyn-D7, 119684932.

Reaction sequence 5:
1) GMP => Guanosine. GMP + H2O <=> Guanosine + Orthophosphate (R01227, EC 3.1.3.5). Catalysed by 5'-nucleotidase: 119666897, Nt5b, 119674235, 119674237; 5'-nucleotidase: 119679224.
2) Guanosine <=> Guanine. Guanosine + Orthophosphate <=> Guanine + alpha-D-Ribose 1-phosphate (R02147, EC 2.4.2.1). Catalysed by purine-nucleoside phosphorylase: 119669936, 119669995, 119673445, 119687381, 119689121, 119689125.
3) Guanine => Xanthine. Guanine + H2O <=> Xanthine + Ammonia (R01676, EC 3.5.4.3). Catalysed by guanine deaminase: DhpD (119683381).
4) Xanthine => Urate. Reaction R02103 (119663668, 119663790, 119663954, 119664127, 119664128, 119676847, 119678388, 119678389, 119678391, 119678392, 119685360, 119685361), as in step 7 of reaction sequence 2. Alternatively: Reaction R02107 (119663668, 119663790, 119663954, 119664127, 119664128, 119676847, 119678388, 119678389, 119678391, 119678392, 119685360, 119685361), as in step 7 of reaction sequence 2.

Reaction sequence 6:
1) ADP => dADP. dADP + Thioredoxin disulfide + H2O <=> Thioredoxin + ADP (R02017, EC 1.17.4.1). Catalysed by ribonucleoside-diphosphate reductase subunit M1: 119687779, RnrL (119690168); ribonucleoside-diphosphate reductase subunit M2: 119680289, 119680572, 119680817, 119680942.
2) dADP <=> dATP. ATP + dADP <=> ADP + dATP (R01137, EC 2.7.4.6). Catalysed by nucleoside-diphosphate kinase: 119663990, nmdyn-D6, awd, nmdyn-D7, 119684932.
3) New starting compound: GDP => dGDP. dGDP + Thioredoxin disulfide + H2O <=> GDP + Thioredoxin (R02019, EC 1.17.4.1). Catalysed by ribonucleoside-diphosphate reductase subunit M1: 119687779, RnrL; ribonucleoside-diphosphate reductase subunit M2: 119680289, 119680572, 119680817, 119680942.
4) dGDP <=> dGTP. ATP + dGDP <=> ADP + dGTP (R01857, EC 2.7.4.6). Catalysed by nucleoside-diphosphate kinase: 119663990, nmdyn-D6, awd, nmdyn-D7, 119684932.
5) New starting compound: CDP => dCDP. dCDP + Thioredoxin disulfide + H2O <=> Thioredoxin + CDP (R02024, EC 1.17.4.1). Catalysed by ribonucleoside-diphosphate reductase subunit M1: 119687779, RnrL; ribonucleoside-diphosphate reductase subunit M2: 119680289, 119680572, 119680817, 119680942.
6) dCDP => dCTP. ATP + dCDP <=> ADP + dCTP (R02326, EC 2.7.4.6). Catalysed by nucleoside-diphosphate kinase: 119663990, nmdyn-D6, awd, nmdyn-D7, 119684932.
7) New starting compound: UDP => dUDP. dUDP + Thioredoxin disulfide + H2O <=> Thioredoxin + UDP (R02018, EC 1.17.4.1). Catalysed by ribonucleoside-diphosphate reductase subunit M1: 119687779, RnrL; ribonucleoside-diphosphate reductase subunit M2: 119680289, 119680572, 119680817, 119680942.
8) dUDP => dUTP. ATP + dUDP <=> ADP + dUTP (R02331, EC 2.7.4.6). Catalysed by nucleoside-diphosphate kinase: 119663990, nmdyn-D6, awd, nmdyn-D7, 119684932.

Reaction sequence 7 (genes listed for only part of it):
1) Xanthine => Urate. Reaction R02103 (119663668, 119663790, 119663954, 119664127, 119664128, 119676847, 119678388, 119678389, 119678391, 119678392, 119685360, 119685361), as in step 7 of reaction sequence 2. Alternatively: Reaction R02107 (119663668, 119663790, 119663954, 119664127, 119664128, 119676847, 119678388, 119678389, 119678391, 119678392, 119685360, 119685361), as in step 7 of reaction sequence 2.
2) Urate => 5-Hydroxyisourate. Urate + Oxygen + H2O <=> 5-Hydroxyisourate + Hydrogen peroxide (R02106, EC 1.7.3.3). Catalysed by urate oxidase: 119662450, 119689551.
3) 5-Hydroxyisourate => 5-Hydroxy-2-oxo-4-ureido-2,5-dihydro-1H-imidazole-5-carboxylate. 5-Hydroxyisourate + H2O <=> 5-Hydroxy-2-oxo-4-ureido-2,5-dihydro-1H-imidazole-5-carboxylate (R06601, EC 3.5.2.17). Catalysed by 5-hydroxyisourate hydrolase: 119666858, 119671676, 119671705.
4) 5-Hydroxy-2-oxo-4-ureido-2,5-dihydro-1H-imidazole-5-carboxylate => (S)-Allantoin. Reaction R06604. No gene is listed for this step.
5) (S)-Allantoin <=> Allantoate. (S)-Allantoin + H2O <=> Allantoate (R02425, EC 3.5.2.5). Catalysed by allantoinase: 119672551.
6) Allantoate <=> Urea. Reaction R02422. No gene is listed for this step.

Further reactions:
D-Ribose 5-phosphate => 5-Phospho-alpha-D-ribose 1-diphosphate. ATP + D-Ribose 5-phosphate <=> AMP + 5-Phospho-alpha-D-ribose 1-diphosphate (R01049, EC 2.7.6.1). Catalysed by ribose-phosphate pyrophosphokinase: Prps (119669086).
1-(5'-Phosphoribosyl)-5-amino-4-imidazolecarboxamide <=> 5-Amino-4-imidazolecarboxyamide. 1-(5'-Phosphoribosyl)-5-amino-4-imidazolecarboxamide + Diphosphate <=> 5-Amino-4-imidazolecarboxyamide + 5-Phospho-alpha-D-ribose 1-diphosphate (R04378, EC 2.4.2.7). Catalysed by adenine phosphoribosyltransferase: Aprt (119668476), 119668598.
Adenine <=> Deoxyadenosine. Deoxyadenosine + Orthophosphate <=> Adenine + 2-Deoxy-D-ribose 1-phosphate (R02557, EC 2.4.2.1). Catalysed by purine-nucleoside phosphorylase: 119669936, 119669995, 119673445, 119687381, 119689121, 119689125.
Deoxyadenosine => dAMP. ATP + Deoxyadenosine <=> ADP + dAMP (R02089, EC 2.7.1.145). Catalysed by deoxynucleoside kinase: 119680404, 119681378.
dAMP <=> dADP. ATP + dAMP <=> ADP + dADP (R01547, EC 2.7.4.3). Catalysed by adenylate kinase: 119668166, 119668844, Ak2; adenylate kinase: 119681604, 119682868.
dAMP <=> Deoxyadenosine. dAMP + H2O <=> Deoxyadenosine + Orthophosphate (R02088, EC 3.1.3.5). Catalysed by 5'-nucleotidase: 119666897, Nt5b, 119674235, 119674237; 5'-nucleotidase: 119679224.
Deoxyadenosine => Deoxyinosine. Deoxyadenosine + H2O <=> Deoxyinosine + Ammonia (R02556, EC 3.5.4.4). Catalysed by adenosine deaminase CECR1: 119667610, 119667948, 119672563, 119676238, 119681038, 119682553, 119684026, Adgf-C, Adgf-D.
Deoxyinosine <=> Hypoxanthine. Deoxyinosine + Orthophosphate <=> Hypoxanthine + 2-Deoxy-D-ribose 1-phosphate (R02748, EC 2.4.2.1). Catalysed by purine-nucleoside phosphorylase: 119669936, 119669995, 119673445, 119687381, 119689121, 119689125.
Adenine => 8-Hydroxyadenine. Adenine + NAD+ + H2O <=> 8-Hydroxyadenine + NADH + H+ (R12987, EC 1.17.1.4). Catalysed by xanthine dehydrogenase/oxidase: 119663668, 119663790, 119663954, 119664127, 119664128, 119676847, 119678388, 119678389, 119678391, 119678392, 119685360, 119685361.
8-Hydroxyadenine => 2,8-Dihydroxyadenine. 8-Hydroxyadenine + NAD+ + H2O <=> 2,8-Dihydroxyadenine + NADH + H+ (R12988, EC 1.17.1.4). Catalysed by xanthine dehydrogenase/oxidase: 119663668, 119663790, 119663954, 119664127, 119664128, 119676847, 119678388, 119678389, 119678391, 119678392, 119685360, 119685361.
8-Hydroxyadenine => 2,8-Dihydroxyadenine. 8-Hydroxyadenine + H2O + Oxygen <=> 2,8-Dihydroxyadenine + Hydrogen peroxide (R12990, EC 1.17.3.2). Catalysed by xanthine dehydrogenase/oxidase: 119663668, 119663790, 119663954, 119664127, 119664128, 119676847, 119678388, 119678389, 119678391, 119678392, 119685360, 119685361.
Adenine => 8-Hydroxyadenine. Adenine + H2O + Oxygen <=> 8-Hydroxyadenine + Hydrogen peroxide (R12989, EC 1.17.3.2). Catalysed by xanthine dehydrogenase/oxidase: 119663668, 119663790, 119663954, 119664127, 119664128, 119676847, 119678388, 119678389, 119678391, 119678392, 119685360, 119685361.
AMP <=> Adenine. AMP + Diphosphate <=> Adenine + 5-Phospho-alpha-D-ribose 1-diphosphate (R00190, EC 2.4.2.7). Catalysed by adenine phosphoribosyltransferase: Aprt, 119668598.
Adenosine <=> AMP. ATP + Adenosine <=> ADP + AMP (R00185, EC 2.7.1.20). Catalysed by adenosine kinase: Adk2 (119668087), 119676977, 119682667, 119682937.
Adenosine <=> Adenine. Adenosine + Orthophosphate <=> Adenine + alpha-D-Ribose 1-phosphate (R01561, EC 2.4.2.1). Catalysed by purine-nucleoside phosphorylase: 119669936, 119669995, 119673445, 119687381, 119689121, 119689125.
Xanthosine 5'-phosphate => Xanthosine. Xanthosine 5'-phosphate + H2O <=> Xanthosine + Orthophosphate (R02719, EC 3.1.3.5). Catalysed by 5'-nucleotidase: 119666897, Nt5b, 119674235, 119674237; 5'-nucleotidase: 119679224.
Xanthosine <=> Xanthine. Xanthosine + Orthophosphate <=> Xanthine + alpha-D-Ribose 1-phosphate (R02297, EC 2.4.2.1). Catalysed by purine-nucleoside phosphorylase: 119669936, 119669995, 119673445, 119687381, 119689121, 119689125.
P1,P4-Bis(5'-adenosyl)tetraphosphate => ATP. P1,P4-Bis(5'-adenosyl)tetraphosphate + H2O <=> ATP + AMP (R00184, EC 3.6.1.17). Catalysed by bis(5'-nucleosidyl)-tetraphosphatase: Apf (119689481).
ATP => ADP. ATP + H2O <=> ADP + Orthophosphate (R00086, EC 3.6.1.15). Catalysed by nucleoside-triphosphatase: 119672532, 119672534.
ATP => 3',5'-Cyclic AMP. ATP <=> 3',5'-Cyclic AMP + Diphosphate (R00089, EC 4.6.1.1). Catalysed by adenylate cyclase: ACXD (119666096); adenylate cyclase 1: rut (119671131); adenylate cyclase 2: Adcy2 (119668078); adenylate cyclase 3: Ac3 (119661887); adenylate cyclase 8: 119663367, 119679124; adenylate cyclase 9: 119667110, Ac13E (119671505).
3',5'-Cyclic AMP => AMP. 3',5'-Cyclic AMP + H2O <=> AMP (R00191, EC 3.1.4.17, 3.1.4.53). Catalysed by cAMP-specific phosphodiesterase 4: dnc (119671616); dual 3',5'-cyclic-AMP and -GMP phosphodiesterase 11: Pde11 (119689341); calcium/calmodulin-dependent 3',5'-cyclic nucleotide phosphodiesterase: Pde1c (119688264); high affinity cAMP-specific and IBMX-insensitive 3',5'-cyclic phosphodiesterase 8: 119678457, 119678830.
GDP => GMP. GDP + H2O <=> GMP + Orthophosphate (R00328, EC 3.6.1.6). Catalysed by ectonucleoside triphosphate diphosphohydrolase 5/6: NTPase (119688080); soluble calcium-activated nucleotidase 1: 119676176.
dGTP => dGMP. dGTP + H2O <=> dGMP + Diphosphate (R01855, EC 3.6.1.-). Catalysed by XTP/dITP diphosphohydrolase: 119689020.
dGMP <=> Deoxyguanosine. dGMP + H2O <=> Deoxyguanosine + Orthophosphate (R01968, EC 3.1.3.5). Catalysed by 5'-nucleotidase: 119666897, Nt5b, 119674235, 119674237; 5'-nucleotidase: 119679224.
Deoxyguanosine <=> dGMP. ATP + Deoxyguanosine <=> ADP + dGMP (R01967, EC 2.7.1.145). Catalysed by deoxynucleoside kinase: 119680404, 119681378.
dGMP <=> dGDP. ATP + dGMP <=> ADP + dGDP (R02090, EC 2.7.4.8). Catalysed by guanylate kinase: 119676830, 119689543.
N6-Succino-2-amino-2'-deoxyadenylate => dZMP. N6-Succino-2-amino-2'-deoxyadenylate <=> dZMP + Fumarate (R12851, EC 4.3.2.2). Catalysed by adenylosuccinate lyase: 119683037, 119683109.
dZMP => dZDP. dZMP + ATP <=> dZDP + ADP (R12852, EC 2.7.4.8). Catalysed by guanylate kinase: 119676830, 119689543.
dZDP => dZTP. dZDP + ATP <=> dZTP + ADP (R12853, EC 2.7.4.6). Catalysed by nucleoside-diphosphate kinase: 119663990, nmdyn-D6, awd, nmdyn-D7, 119684932.
Deoxyguanosine <=> Guanine. Deoxyguanosine + Orthophosphate <=> Guanine + 2-Deoxy-D-ribose 1-phosphate (R01969, EC 2.4.2.1). Catalysed by purine-nucleoside phosphorylase: 119669936, 119669995, 119673445, 119687381, 119689121, 119689125.
Guanosine 3'-diphosphate 5'-triphosphate <=> Guanosine 3',5'-bis(diphosphate). Guanosine 3'-diphosphate 5'-triphosphate + H2O <=> Guanosine 3',5'-bis(diphosphate) + Orthophosphate (R03409, EC 3.6.1.11). Catalysed by exopolyphosphatase: pn (119670115).
Guanosine 3',5'-bis(diphosphate) <=> GDP. Guanosine 3',5'-bis(diphosphate) + H2O <=> GDP + Diphosphate (R00336, EC 3.1.7.2). Catalysed by guanosine-3',5'-bis(diphosphate) 3'-pyrophosphohydrolase: Mesh1 (119680732).
GTP => 3',5'-Cyclic GMP. GTP <=> 3',5'-Cyclic GMP + Diphosphate (R00434, EC 4.6.1.1, 4.6.1.2). Catalysed by adenylate cyclase: ACXD; guanylate cyclase, other: 119673528, 119675494, 119680418, Gyc88E (119686261), Gyc32E (119688318); adenylate cyclase 1: rut; adenylate cyclase 2: Adcy2; adenylate cyclase 3: Ac3; adenylate cyclase 8: 119663367, 119679124; adenylate cyclase 9: 119667110, Ac13E; guanylate cyclase soluble subunit alpha: 119679530, 119683111; guanylate cyclase soluble subunit beta: 119676653; guanylate cyclase 2F: 119675793, 119675814; atrial natriuretic peptide receptor 1: 119681319, 119681401, 119684577.
3',5'-Cyclic GMP => GMP. 3',5'-Cyclic GMP + H2O <=> GMP (R01234, EC 3.1.4.17, 3.1.4.35). Catalysed by dual 3',5'-cyclic-AMP and -GMP phosphodiesterase 11: Pde11; calcium/calmodulin-dependent 3',5'-cyclic nucleotide phosphodiesterase: Pde1c; retinal rod rhodopsin-sensitive cGMP 3',5'-cyclic phosphodiesterase subunit delta: PrBP (119688034); high affinity cGMP-specific 3',5'-cyclic phosphodiesterase 9: 119668811; cGMP-specific 3',5'-cyclic phosphodiesterase, invertebrate: 119681230.
GTP => P1,P4-Bis(5'-guanosyl) tetraphosphate. P1,P4-Bis(5'-guanosyl) tetraphosphate + H2O <=> GTP + GMP (R01232, EC 3.6.1.17). Catalysed by bis(5'-nucleosidyl)-tetraphosphatase: Apf.
IDP <=> ITP. ATP + IDP <=> ADP + ITP (R00722, EC 2.7.4.6). Catalysed by nucleoside-diphosphate kinase: 119663990, nmdyn-D6, awd, nmdyn-D7, 119684932.
ITP => IMP. ITP + H2O <=> IMP + Diphosphate (R00720, EC 3.6.1.66). Catalysed by XTP/dITP diphosphohydrolase: 119689020.
IDP => IMP. IDP + H2O <=> IMP + Orthophosphate (R00961, EC 3.6.1.6). Catalysed by ectonucleoside triphosphate diphosphohydrolase 5/6: NTPase; soluble calcium-activated nucleotidase 1: 119676176.
ADP-ribose => D-Ribose 5-phosphate. ADP-ribose + H2O <=> AMP + D-Ribose 5-phosphate (R01054, EC 3.6.1.13). Catalysed by ADP-ribose diphosphatase: 119668965, 119678780.
alpha-D-Ribose 1-phosphate <=> D-Ribose 5-phosphate (R01057, EC 5.4.2.2). Catalysed by phosphoglucomutase: 119664300, Pgm1 (119672101), Pgm2a (119680628).
P1,P4-Bis(5'-xanthosyl) tetraphosphate => XTP. P1,P4-Bis(5'-xanthosyl) tetraphosphate + H2O <=> XTP + Xanthosine 5'-phosphate (R02805, EC 3.6.1.17). Catalysed by bis(5'-nucleosidyl)-tetraphosphatase: Apf.
XTP => Xanthosine 5'-phosphate. XTP + H2O <=> Xanthosine 5'-phosphate + Diphosphate (R02720, EC 3.6.1.66). Catalysed by XTP/dITP diphosphohydrolase: 119689020.
dIDP <=> dITP. ATP + dIDP <=> ADP + dITP (R03530, EC 2.7.4.6). Catalysed by nucleoside-diphosphate kinase: 119663990, nmdyn-D6, awd, nmdyn-D7, 119684932.
dITP => 2'-Deoxyinosine 5'-phosphate. dITP + H2O <=> 2'-Deoxyinosine 5'-phosphate + Diphosphate (R03531, EC 3.6.1.66). Catalysed by XTP/dITP diphosphohydrolase: 119689020.
Sulfate => Adenylyl sulfate. ATP + Sulfate <=> Diphosphate + Adenylyl sulfate (R00529, EC 2.7.7.4). Catalysed by 3'-phosphoadenosine 5'-phosphosulfate synthase: 119662947, Papss (119668619), 119670221.
Adenylyl sulfate => 3'-Phosphoadenylyl sulfate. ATP + Adenylyl sulfate <=> ADP + 3'-Phosphoadenylyl sulfate (R00509, EC 2.7.1.25). Catalysed by 3'-phosphoadenosine 5'-phosphosulfate synthase: 119662947, Papss, 119670221.

This pathway is Purine metabolism - Teleopsis dalmanni (Malaysian stalk-eyed fly).
KEGG pathway tda00230
Class: Metabolism > Nucleotide metabolism

Modules complete in this genome:
De novo purine biosynthesis, PRPP + glutamine => IMP (M00048)
Adenine ribonucleotide biosynthesis, IMP => ADP,ATP (M00049)
Guanine ribonucleotide biosynthesis, IMP => GDP,GTP (M00050)
Deoxyribonucleotide biosynthesis, ADP/GDP/CDP/UDP => dATP/dGTP/dCTP/dUTP (M00053)
PRPP biosynthesis, ribose-5P => PRPP (M00005)
Guanine ribonucleotide degradation, GMP => Urate (M00959)
Adenine ribonucleotide degradation, AMP => Urate (M00958)
